Propanoate metabolism in Phaeodactylum tricornutum (strain CCAP 1055/1)
Subsystem of Path2Models BMID000000140419, a genome-scale metabolic model of Phaeodactylum tricornutum (strain CCAP 1055/1). It holds 16 reactions and 14 genes.
The model assigns no subsystems; reactions are grouped by the KEGG pathway of their KEGG reaction, so a group may be only a fragment of its pathway. Arrows are two-way because the pipeline did not curate directions.

reaction | equation | compartment | EC | gene rule | PMID
Acetyl-CoA:acetyl-CoA C-acetyltransferase | CoA + acetoacetyl-CoA(4-) <=> 2 acetyl-CoA(4-) | intracellular | 2.3.1.16, 2.3.1.9 | PHATRDRAFT_23913 | -
malonyl-CoA carboxy-lyase (acetyl-CoA-forming) | H(+) + malonyl-CoA(5-) <=> CO(2) + acetyl-CoA(4-) | intracellular | 4.1.1.9 | PHATRDRAFT_10799 | -
3-Oxopropanoate:NAD+ oxidoreductase (decarboxylating, CoA-acetylating) | CoA + 3-oxopropanoate + NAD(+) <=> NADH(2-) + CO(2) + acetyl-CoA(4-) | intracellular | 1.2.1.-, 1.2.1.18, 1.2.1.27 | PHATRDRAFT_23467 | -
3-Oxopropanoate:NADP+ oxidoreductase (decarboxylating, CoA-acetylating) | CO(2) + acetyl-CoA(4-) + NADPH <=> CoA + 3-oxopropanoate + NADP(+) | intracellular | 1.2.1.-, 1.2.1.18 | PHATRDRAFT_23467 | -
3-oxopropanoate:NADP+ oxidoreductase (CoA-malonylating) | H(+) + malonyl-CoA(5-) + NADPH <=> CoA + 3-oxopropanoate + NADP(+) | intracellular | 1.2.1.-, 1.2.1.18, 1.2.1.75 | PHATRDRAFT_23467 | -
Acetyl-CoA:carbon-dioxide ligase (ADP-forming) | H(+) + malonyl-CoA(5-) + ADP + phosphate <=> acetyl-CoA(4-) + ATP + bicarbonate | intracellular | 6.4.1.2 | ACC1 [PHATRDRAFT_54926] or ACC2 [PHATRDRAFT_55209] | -
Propanoyl-CoA:carbon-dioxide ligase (ADP-forming) | H(+) + (S)-methylmalonyl-CoA(5-) + ADP + phosphate <=> ATP + bicarbonate + propionyl-CoA(4-) | intracellular | 6.4.1.3 | PHATRDRAFT_45886 or PHATRDRAFT_51245 | -
(S)-Methylmalonate semialdehyde:NAD+ oxidoreductase (CoA-propanoylating) | CoA + NAD(+) + (S)-methylmalonate semialdehyde <=> NADH(2-) + CO(2) + propionyl-CoA(4-) | intracellular | 1.2.1.27 | PHATRDRAFT_23467 | -
3-Oxopropanoate:NAD+ oxidoreductase (decarboxylating, CoA-acetylating) | H(+) + NADH(2-) + (R)-methylmalonyl-CoA(5-) <=> CoA + NAD(+) + (S)-methylmalonate semialdehyde | intracellular | 1.2.1.18 | PHATRDRAFT_23467 | -
Propionyladenylate:CoA propionyltransferase | H(+) + AMP + propionyl-CoA(4-) <=> CoA + propanoyl-AMP(1-) | intracellular | 6.2.1.1, 6.2.1.17 | PHATRDRAFT_22974 | -
ATP:propanoate adenylyltransferase | H(+) + ATP + propionate <=> diphosphate(3-) + propanoyl-AMP(1-) | intracellular | 2.8.3.1, 6.2.1.1, 6.2.1.17 | PHATRDRAFT_22974 | -
3-Hydroxypropionyl-CoA hydro-lyase | H2O + acryloyl-CoA(4-) <=> 3-hydroxypropanoyl-CoA(4-) | intracellular | 4.2.1.116, 4.2.1.17 | PHATRDRAFT_35240 or PHATRDRAFT_55192 | -
R03158 | H(+) + CoA + 3-hydroxypropanoate <=> 3-hydroxypropanoyl-CoA(4-) + H2O | intracellular | 3.1.2.4 | PHATRDRAFT_54528 | -
Succinate:CoA ligase (ADP-forming) | ADP + phosphate + succinyl-CoA(5-) <=> CoA + succinate(2-) + ATP | intracellular | 6.2.1.4, 6.2.1.5 | PHATRDRAFT_26921 or SCS-alpha [PHATRDRAFT_42015] | -
Succinate:CoA ligase (GDP-forming) | H(+) + CoA + succinate(2-) + GTP <=> GDP(2-) + phosphate + succinyl-CoA(5-) | intracellular | 6.2.1.4 | PHATRDRAFT_26921 or SCS-alpha [PHATRDRAFT_42015] | -
(R)-Methylmalonyl-CoA CoA-carbonylmutase | succinyl-CoA(5-) <=> (R)-methylmalonyl-CoA(5-) | intracellular | 5.4.99.2 | PHATRDRAFT_51830 | -

Genes: PHATRDRAFT_26921, SCS-alpha, PHATRDRAFT_23913, PHATRDRAFT_51830, PHATRDRAFT_45886, PHATRDRAFT_51245, PHATRDRAFT_23467, PHATRDRAFT_35240, PHATRDRAFT_55192, PHATRDRAFT_54528, PHATRDRAFT_10799, ACC1, ACC2, PHATRDRAFT_22974